Protein lipoylation via endogenous pathway in Caldicellulosiruptor hydrothermalis 108

Class: Protein modification. Proteins placed by automatic annotation (unreviewed entries).

Sub-pathway: protein N(6)-(lipoyl)lysine from octanoyl-[acyl-carrier-protein]
Step 1 of 2: lipoyl(octanoyl) transferase (EC 2.3.1.181). Genes: lipB (Calhy_1969, E4QDY8)
  octanoyl-[ACP] + L-lysyl-[protein] = N(6)-octanoyl-L-lysyl-[protein] + holo-[ACP] + H(+) [RHEA:17665]
Step 2 of 2: lipoyl synthase (EC 2.8.1.8). Genes: lipA (Calhy_1968, E4QDY7)
  [[Fe-S] cluster scaffold protein carrying a second [4Fe-4S](2+) cluster] + N(6)-octanoyl-L-lysyl-[protein] + 2 oxidized [2Fe-2S]-[ferredoxin] + 2 S-adenosyl-L-methionine + 4 H(+) = [[Fe-S] cluster scaffold protein] + N(6)-[(R)-dihydrolipoyl]-L-lysyl-[protein] + 4 Fe(3+) + 2 hydrogen sulfide + 2 5'-deoxyadenosine + 2 L-methionine + 2 reduced [2Fe-2S]-[ferredoxin] [RHEA:16585]
